Amino acid metabolism > biosynthesis > shikimate family > shikimate pathway > shikimate kinase
Citrus clementina, MapMan bin assignment (PLAZA 5.0)

Identifier: 4.1.5.1.4
Parent bin: Amino acid metabolism > biosynthesis > shikimate family > shikimate pathway

Genes assigned to this bin (2):
- LOC18037533 (shikimate kinase 1, chloroplastic)
- LOC18041161 (shikimate kinase 2, chloroplastic)
